Dimethylallyl diphosphate biosynthesis in Corynebacterium tuberculostearicum

Class: Isoprenoid biosynthesis. Proteins placed by automatic annotation (unreviewed entries).

Sub-pathway: dimethylallyl diphosphate from (2E)-4-hydroxy-3-methylbutenyl diphosphate
Step 1 of 1: 4-hydroxy-3-methylbut-2-enyl diphosphate reductase (EC 1.17.7.4). Genes: ispH (JDP02_00045, A0A8I1HNI0)
  dimethylallyl diphosphate + 2 oxidized [2Fe-2S]-[ferredoxin] + H2O = (2E)-4-hydroxy-3-methylbut-2-enyl diphosphate + 2 reduced [2Fe-2S]-[ferredoxin] + 2 H(+) [RHEA:24825]
  isopentenyl diphosphate + 2 oxidized [2Fe-2S]-[ferredoxin] + H2O = (2E)-4-hydroxy-3-methylbut-2-enyl diphosphate + 2 reduced [2Fe-2S]-[ferredoxin] + 2 H(+) [RHEA:24488]

Sub-pathway: dimethylallyl diphosphate from isopentenyl diphosphate
Step 1 of 1: isopentenyl-diphosphate Delta-isomerase (EC 5.3.3.2). Genes: idi (JDP02_02190, A0A7Y9ZYD5)
  isopentenyl diphosphate = dimethylallyl diphosphate [RHEA:23284]
